Pathway: Ascorbate and aldarate metabolism - Rhinopithecus roxellana (golden snub-nosed monkey)
KEGG pathway rro00053
Organism: Rhinopithecus roxellana (golden snub-nosed monkey) (Eukaryotes > Animals > Mammals > Primates)
Genes are placed on KEGG's reference pathway by orthology. The organism may not use every step.
Class: Metabolism > Carbohydrate metabolism

Ascorbate biosynthesis, animals, glucose-1P => ascorbate (module M00129, partly present)
Step 1: D-Glucose 1-phosphate => UDP-glucose. UTP + D-Glucose 1-phosphate <=> Diphosphate + UDP-glucose (R00289, EC 2.7.7.9). Catalysed by UTP--glucose-1-phosphate uridylyltransferase: UGP2 (104676788).
Step 2: UDP-glucose => UDP-glucuronate. UDP-glucose + H2O + 2 NAD+ <=> UDP-glucuronate + 2 NADH + 2 H+ (R00286, EC 1.1.1.22). Catalysed by UDPglucose 6-dehydrogenase: UGDH (104679041).
Step 3: UDP-glucuronate <=> beta-D-Glucuronoside. UDP-glucuronate + ROH <=> UDP + beta-D-Glucuronoside (R01383, EC 2.4.1.17). Catalysed by glucuronosyltransferase: 104663543, 104664126, 104664128, 104664129, 104666351, 104666426, UGT2A3 (104667779), 104667780, 104667781, 104668690, 115892746, 115893486, 115893526, 115896055.
Step 4: beta-D-Glucuronoside => D-Glucuronate. H2O + beta-D-Glucuronoside <=> D-Glucuronate + Alcohol (R01478, EC 3.2.1.31). Catalysed by beta-glucuronidase: 104667968, GUSB (104678926); klotho: KL (104665322).
Step 5: D-Glucuronate <=> L-Gulonate. L-Gulonate + NADP+ <=> D-Glucuronate + NADPH + H+ (R01481, EC 1.1.1.2). Catalysed by alcohol dehydrogenase (NADP+): AKR1A1 (104662135).
Step 6: L-Gulonate <=> L-Gulono-1,4-lactone. L-Gulono-1,4-lactone + H2O <=> L-Gulonate (R02933, EC 3.1.1.17). Catalysed by gluconolactonase: RGN (104664582).
Step 7: L-Gulono-1,4-lactone => Ascorbate. Reaction R03184 then R00647 or R10053. No gene is listed for this step.

Further reactions
myo-Inositol => D-Glucuronate. myo-Inositol + Oxygen <=> D-Glucuronate + H2O (R01184, EC 1.13.99.1). Catalysed by inositol oxygenase: MIOX (104655438).
UDP-glucuronate => D-Glucuronate. UDP-glucuronate + H2O <=> UDP + D-Glucuronate (R08615, EC 2.4.1.17). Catalysed by glucuronosyltransferase: 104663543, 104664126, 104664128, 104664129, 104666351, 104666426, UGT2A3, 104667780, 104667781, 104668690, 115892746, 115893486, 115893526, 115896055.
D-Glucuronolactone <=> D-Glucarate. D-Glucuronolactone + NAD+ + 2 H2O <=> D-Glucarate + NADH + H+ (R02957, EC 1.2.1.3). Catalysed by aldehyde dehydrogenase (NAD+): ALDH3A2 (104663275), ALDH1B1 (104667527), ALDH2 (104674556); aldehyde dehydrogenase family 9 member A1: ALDH9A1 (104670179); aldehyde dehydrogenase family 7 member A1: ALDH7A1 (104677423).
2,5-Dioxopentanoate <=> 2-Oxoglutarate. 2,5-Dioxopentanoate + NADP+ + H2O <=> 2-Oxoglutarate + NADPH + H+ (R00264, EC 1.2.1.3). Catalysed by aldehyde dehydrogenase (NAD+): ALDH3A2, ALDH1B1, ALDH2.

Compounds on the reference map, across all species
Pyruvate; 2-Oxoglutarate; UDP-glucose; Ascorbate; GDP-mannose; myo-Inositol; UDP-glucuronate; D-Glucuronate; D-Arabinose; D-Xylulose 5-phosphate; L-Arabinose; D-Galacturonate; 2,5-Dioxopentanoate; L-Arabinonate; D-Tagaturonate; UDP-D-galacturonate; 3-Dehydro-L-gulonate; D-Arabinono-1,4-lactone; 5-Dehydro-4-deoxy-D-glucarate; 2-Dehydro-3-deoxy-L-arabinonate; L-Gulonate; D-Glucarate; D-Arabinonate; D-Galactarate; L-Gulono-1,4-lactone; Monodehydroascorbate; L-Ribulose 5-phosphate; L-Arabinono-1,4-lactone; L-Galactono-1,4-lactone; 2-Hydroxy-3-oxopropanoate; Threonate; L-Galactose; GDP-L-galactose; D-Glucuronolactone; beta-D-Glucuronoside; 3-Dehydro-L-threonate; L-xylo-Hexulonolactone; L-Xylulose 5-phosphate; 2-Dehydro-3-deoxy-D-xylonate; 2-Dehydro-3-deoxy-D-glucarate; 1-Phospho-alpha-D-galacturonate; (4R,5S)-4,5,6-Trihydroxy-2,3-dioxohexanoate; D-Glucuronate 1-phosphate; L-Xylonate; L-Lyxonate; Dehydroascorbate; Dehydro-D-arabinono-1,4-lactone; 3-Dehydro-L-gulonate 6-phosphate; L-Gulose; L-Gulose 1-phosphate; GDP-L-gulose; beta-L-Galactose 1-phosphate; L-Galactonate; L-Ascorbate 6-phosphate; D-Galactaro-1,5-lactone; D-Galactaro-1,4-lactone; L-Galactono-1,5-lactone

Related pathways
Citrate cycle (TCA cycle); Pentose and glucuronate interconversions; Fructose and mannose metabolism; Amino sugar and nucleotide sugar metabolism; Glyoxylate and dicarboxylate metabolism
